Pyruvate fermentation in Clostridium chauvoei JF4335

Class: Fermentation. Proteins placed by automatic annotation (unreviewed entries).

Sub-pathway: formate from pyruvate
Step 1 of 1: formate C-acetyltransferase (EC 2.3.1.54). Genes: CCH01_09840 (S6EQ42), CCH01_10820 (S6F8V3)
  formate + acetyl-CoA = pyruvate + CoA [RHEA:11844]
